# Nucleotide metabolism > purines > extracellular ATP

Organism: Magnolia biondii
Source: MapMan bin assignment (PLAZA 5.0)

Nucleotide metabolism > purines > extracellular ATP > ATP exporter (ANT1) (1):
- MBI04_g34123_MAGBIO

Nucleotide metabolism > purines > extracellular ATP > apyrase (APY) (2):
MBI13_g33869_MAGBIO, MBI02_g08831_MAGBIO

Nucleotide metabolism > purines > extracellular ATP > nucleoside hydrolase (NSH3) (1):
- MBI19_g13513_MAGBIO

Nucleotide metabolism > purines > extracellular ATP > adenine uptake transporter (AZG) (3):
- MBI11_g27345_MAGBIO
- MBI11_g29153_MAGBIO
- MBI15_g31436_MAGBIO

Identifier: 6.1.6
Parent bin: Nucleotide metabolism > purines
Child terms with annotated genes: Nucleotide metabolism > purines > extracellular ATP > ATP exporter (ANT1) (1); Nucleotide metabolism > purines > extracellular ATP > apyrase (APY) (2); Nucleotide metabolism > purines > extracellular ATP > nucleoside hydrolase (NSH3) (1); Nucleotide metabolism > purines > extracellular ATP > adenine uptake transporter (AZG) (3)
